Organism: Marmoricola solisilvae YR1, genome GCF_031656915.1 (Actinomycetota); 18 of 24 orthologous groups of one pathway present.

- CysG, Uroporphyrinogen-III C-methyltransferase (COG0007; EC 2.1.1.107): Q9R13_RS02795 (WP_310963532.1, 420 aa), Q9R13_RS12005 (WP_310961416.1, 545 aa)
  uroporphyrinogen III + 2 S-adenosyl-L-methionine = precorrin-2 + 2 S-adenosyl-L-homocysteine + H(+)
- CobF, Precorrin-2 methylase (COG2243; EC 2.1.1.130): Q9R13_RS10725 (WP_310961173.1, 244 aa), Q9R13_RS10795 (WP_310961187.1, 506 aa)
  precorrin-2 + S-adenosyl-L-methionine = precorrin-3A + S-adenosyl-L-homocysteine + H(+)
- CobJ, Precorrin-3B methylase (COG1010; EC 2.1.1.131): Q9R13_RS10795 (WP_310961187.1, 506 aa)
  precorrin-3B + S-adenosyl-L-methionine = precorrin-4 + S-adenosyl-L-homocysteine + 3 H(+)
- CobM, Precorrin-4 methylase (COG2875; EC 2.1.1.133;EC 2.1.1.271): Q9R13_RS10790 (WP_310961186.1, 249 aa)
  precorrin-4 + S-adenosyl-L-methionine = precorrin-5 + S-adenosyl-L-homocysteine; Co-precorrin-4 + S-adenosyl-L-methionine = Co-precorrin-5A + S-adenosyl-L-homocysteine + H(+)
- CobK, Precorrin-6x reductase (COG2099; EC 1.3.1.54): Q9R13_RS10735 (WP_310961175.1, 241 aa)
  precorrin-6B + NADP(+) = precorrin-6A + NADPH + 2 H(+)
- CobL, Precorrin-6B methylase 1 (COG2241; EC 2.1.1.132): Q9R13_RS10780 (WP_310961184.1, 409 aa)
  precorrin-6B + 2 S-adenosyl-L-methionine = precorrin-8X + 2 S-adenosyl-L-homocysteine + CO2 + 3 H(+)
- CobL, Precorrin-6B methylase 2 (COG2242; EC 2.1.1.132): Q9R13_RS10780 (WP_310961184.1, 409 aa)
  precorrin-6B + 2 S-adenosyl-L-methionine = precorrin-8X + 2 S-adenosyl-L-homocysteine + CO2 + 3 H(+)
- CobH, Precorrin-8X methylmutase CbiC/CobH (COG2082; EC 5.4.99.61): Q9R13_RS10800 (WP_310961188.1, 218 aa)
  precorrin-8X + 3 H(+) = hydrogenobyrinate
- CobB, Cobyrinic acid a,c-diamide synthase (COG1797; EC 6.3.5.9;EC6.3.5.11): Q9R13_RS10765 (WP_310961181.1, 810 aa)
  hydrogenobyrinate + 2 L-glutamine + 2 ATP + 2 H2O = hydrogenobyrinate a,c-diamide + 2 L-glutamate + 2 ADP + 2 phosphate + 2 H(+); cob(II)yrinate + 2 L-glutamine + 2 ATP + 2 H2O = cob(II)yrinate a,c diamide + 2 L-glutamate + 2 ADP + 2 phosphate + 2 H(+)
- CobN, Cobalamin biosynthesis protein CobN, Mg-chelatase (COG1429; EC 6.6.1.2): Q9R13_RS10720 (WP_310961172.1, 1203 aa)
  hydrogenobyrinate a,c-diamide + Co(2+) + ATP + H2O = cob(II)yrinate a,c diamide + ADP + phosphate + 5 H(+)
- BtuR, ATP:corrinoid adenosyltransferase (COG2109; EC 2.5.1.17): Q9R13_RS10770 (WP_310961182.1, 204 aa)
  (1) 2 cob(II)alamin + reduced [electron-transfer flavoprotein] + 2 ATP = 2 adenosylcob(III)alamin + 2 triphosphate + oxidized [electron-transfer flavoprotein] + 3 H(+). (2) 2 cob(II)yrinate a,c diamide + reduced [electron-transfer flavoprotein] + 2 ATP = 2 adenosylcob(III)yrinate a,c-diamide + 2 triphosphate + oxidized [electron-transfer flavoprotein] + 3 H(+)
- PduO, Cob(II)alamin adenosyltransferase (COG2096; EC 2.5.1.17): Q9R13_RS18660 (WP_310962672.1, 190 aa)
  (1) 2 cob(II)alamin + reduced [electron-transfer flavoprotein] + 2 ATP = 2 adenosylcob(III)alamin + 2 triphosphate + oxidized [electron-transfer flavoprotein] + 3 H(+). (2) 2 cob(II)yrinate a,c diamide + reduced [electron-transfer flavoprotein] + 2 ATP = 2 adenosylcob(III)yrinate a,c-diamide + 2 triphosphate + oxidized [electron-transfer flavoprotein] + 3 H(+)
- CobQ, Cobyric acid synthase (COG1492; EC 6.3.5.10): Q9R13_RS10730 (WP_310961174.1, 491 aa)
  adenosylcob(III)yrinate a,c-diamide + 4 L-glutamine + 4 ATP + 4 H2O = adenosylcob(III)yrate + 4 L-glutamate + 4 ADP + 4 phosphate + 4 H(+)
- CbiB, Cobalamin biosynthesis protein CobD/CbiB (COG1270; EC 6.3.1.10): Q9R13_RS10750 (WP_310961178.1, 329 aa)
  (1) (R)-1-aminopropan-2-yl phosphate + adenosylcob(III)yrate + ATP = adenosylcob(III)inamide phosphate + ADP + phosphate + H(+). (2) (R)-1-aminopropan-2-ol + adenosylcob(III)yrate + ATP = adenosylcob(III)inamide + ADP + phosphate + H(+)
- CobU, Adenosyl cobinamide kinase/adenosyl cobinamide phosphate guanylyltransferase (COG2087; EC 2.7.7.62;EC 2.7.1.156): Q9R13_RS10740 (WP_310961176.1, 174 aa)
  adenosylcob(III)inamide phosphate + GTP + H(+) = adenosylcob(III)inamide-GDP + diphosphate; (1) adenosylcob(III)inamide + GTP = adenosylcob(III)inamide phosphate + GDP + H(+). (2) adenosylcob(III)inamide + ATP = adenosylcob(III)inamide phosphate + ADP + H(+)
- CobS, Cobalamin synthase CobS (adenosylcobinamide-GDP ribazoletransferase) (COG0368; EC 2.7.8.26): Q9R13_RS10755 (WP_310961179.1, 255 aa)
  (1) alpha-ribazole + adenosylcob(III)inamide-GDP = adenosylcob(III)alamin + GMP + H(+). (2) alpha-ribazole 5'-phosphate + adenosylcob(III)inamide-GDP = adenosylcob(III)alamin 5'-phosphate + GMP + H(+)
- SirB, Sirohydrochlorin ferrochelatase (COG2138; EC 4.99.1.3): Q9R13_RS01165 (WP_310963208.1, 247 aa)
  (1) Co-sirohydrochlorin + 2 H(+) = sirohydrochlorin + Co(2+). (2) Co-precorrin-2 + 3 H(+) = precorrin-2 + Co(2+)
- CobT, NaMN:DMB phosphoribosyltransferase (COG2038; EC 2.4.2.21): Q9R13_RS10760 (WP_310961180.1, 346 aa)
  5,6-dimethylbenzimidazole + nicotinate beta-D-ribonucleotide = alpha-ribazole 5'-phosphate + nicotinate + H(+)
Not found in this genome: CobT2 (COG4547), CobY (COG2266), CbiK (COG4822), CbiG (COG2073), CbiD (COG1903), CbiZ (COG1865)

Pathway or system: Cobalamine/B12 biosynthesis.
